Chlorophyll biosynthesis in Diacronema lutheri

Class: Porphyrin-containing compound metabolism. Proteins placed by automatic annotation (unreviewed entries).

Member: magnesium chelatase (EC 6.6.1.1). Genes: KFE25_002329 (A0A8J5XLJ5)
  protoporphyrin IX + Mg(2+) + ATP + H2O = Mg-protoporphyrin IX + ADP + phosphate + 3 H(+) [RHEA:13961]
Member: 3,8-divinyl protochlorophyllide a 8-vinyl-reductase (NADPH) (EC 1.3.1.75). Genes: KFE25_006281 (A0A8J5XIQ6), KFE25_005505 (A0A8J6CDJ4)
  protochlorophyllide a + NADP(+) = 3,8-divinyl protochlorophyllide a + NADPH + H(+) [RHEA:48884]
Other members. Genes: KFE25_002713 (A0A8J5XI17), KFE25_009928 (A0A8J5XSD3)
